Organism: Lotus japonicus
Source: MapMan bin assignment (PLAZA 5.0)

Genes assigned to this bin (1):
- Lj3g0022648

MapMan bin: Lipid metabolism > lipid trafficking > endoplasmic reticulum-plastid lipid transfer > TGD lipid importer complex > permease component TGD1
Identifier: 5.8.2.2.1
Parent bin: Lipid metabolism > lipid trafficking > endoplasmic reticulum-plastid lipid transfer > TGD lipid importer complex
